Isopentenyl diphosphate biosynthesis via DXP pathway in Corynebacterium pelargi

Class: Isoprenoid biosynthesis. Proteins placed by automatic annotation (unreviewed entries).

Sub-pathway: isopentenyl diphosphate from 1-deoxy-D-xylulose 5-phosphate
Step 1 of 6: 1-deoxy-D-xylulose-5-phosphate reductoisomerase (EC 1.1.1.267). Genes: dxr (CPELA_04270, A0A410W847)
  2-C-methyl-D-erythritol 4-phosphate + NADP(+) = 1-deoxy-D-xylulose 5-phosphate + NADPH + H(+) [RHEA:13717]
Step 2 of 6: 2-C-methyl-D-erythritol 4-phosphate cytidylyltransferase (EC 2.7.7.60). Genes: ispD (CPELA_01805, A0A410W6T5)
  2-C-methyl-D-erythritol 4-phosphate + CTP + H(+) = 4-CDP-2-C-methyl-D-erythritol + diphosphate [RHEA:13429]
Step 3 of 6: 4-(cytidine 5'-diphospho)-2-C-methyl-D-erythritol kinase (EC 2.7.1.148). Genes: ispE (CPELA_07485, A0A410W9Y5)
  4-CDP-2-C-methyl-D-erythritol + ATP = 4-CDP-2-C-methyl-D-erythritol 2-phosphate + ADP + H(+) [RHEA:18437]
Step 4 of 6: 2-C-methyl-D-erythritol 2,4-cyclodiphosphate synthase (EC 4.6.1.12). Genes: ispF (CPELA_01810, A0A410W6J2)
  4-CDP-2-C-methyl-D-erythritol 2-phosphate = 2-C-methyl-D-erythritol 2,4-cyclic diphosphate + CMP [RHEA:23864]
Step 5 of 6: (E)-4-hydroxy-3-methylbut-2-enyl-diphosphate synthase (flavodoxin) (EC 1.17.7.3). Genes: ispG (CPELA_04280, A0A410W846)
  (2E)-4-hydroxy-3-methylbut-2-enyl diphosphate + oxidized [flavodoxin] + H2O + 2 H(+) = 2-C-methyl-D-erythritol 2,4-cyclic diphosphate + reduced [flavodoxin] [RHEA:43604]
Step 6 of 6: 4-hydroxy-3-methylbut-2-enyl diphosphate reductase (EC 1.17.7.4). Genes: ispH (CPELA_07145, A0A410W9R3)
  dimethylallyl diphosphate + 2 oxidized [2Fe-2S]-[ferredoxin] + H2O = (2E)-4-hydroxy-3-methylbut-2-enyl diphosphate + 2 reduced [2Fe-2S]-[ferredoxin] + 2 H(+) [RHEA:24825]
  isopentenyl diphosphate + 2 oxidized [2Fe-2S]-[ferredoxin] + H2O = (2E)-4-hydroxy-3-methylbut-2-enyl diphosphate + 2 reduced [2Fe-2S]-[ferredoxin] + 2 H(+) [RHEA:24488]
